Organism: Aquilegia coerulea
Source: AcoeruleaCyc enzyme list, placed on PMN pathways by enzyme name (computationally predicted pathway/genome database)

Reaction steps:
1. (+)-dihydrokaempferol + NADPH + dioxygen => (+)-taxifolin + NADP+ + H2O (EC 1.14.13.21)
   enzyme: flavonoid 3'-monooxygenase, encoded by Aqcoe2G395400, Aqcoe2G395300, Aqcoe5G358100, Aqcoe0053s0001, Aqcoe3G367800, Aqcoe4G287300, Aqcoe3G364800, Aqcoe4G009500, Aqcoe3G133300, Aqcoe4G080200, Aqcoe4G241200, Aqcoe4G241500, Aqcoe4G242000, Aqcoe7G434700, Aqcoe7G435000, Aqcoe7G368000
2. (2S)-eriodictyol + dioxygen + 2-oxoglutarate => (+)-taxifolin + CO2 + succinate (EC 1.14.11.9)
   no enzyme is linked to this step in the database
3. (+)-taxifolin + NADPH + 2 H+ => (2R,3S,4S)-leucocyanidin + NADP+ (EC 1.1.1.219)
   enzyme: dihydroflavonol 4-reductase, encoded by Aqcoe1G369300, Aqcoe1G369500, Aqcoe6G124100, Aqcoe6G001600, Aqcoe6G322000, Aqcoe0854s0001, Aqcoe3G339000
   enzyme: dihydroquercetin 4-reductase, encoded by Aqcoe6G246300
   follows step 1
4. (+)-dihydrokaempferol + NADPH + H+ => (2R,3S,4S)-leucopelargonidin + NADP+ (EC 1.1.1.219)
   no enzyme is linked to this step in the database

Genes (24): Aqcoe2G395400, Aqcoe2G395300, Aqcoe5G358100, Aqcoe0053s0001, Aqcoe3G367800, Aqcoe4G287300, Aqcoe3G364800, Aqcoe4G009500, Aqcoe3G133300, Aqcoe4G080200, Aqcoe4G241200, Aqcoe4G241500, Aqcoe4G242000, Aqcoe7G434700, Aqcoe7G435000, Aqcoe7G368000, Aqcoe1G369300, Aqcoe1G369500, Aqcoe6G124100, Aqcoe6G001600, Aqcoe6G246300, Aqcoe6G322000, Aqcoe0854s0001, Aqcoe3G339000

This is the pathway leucopelargonidin and leucocyanidin biosynthesis

Identifier: PWY1F-823
Pathway class: Leucoanthocyanidin (flavan-3,4-diols) Biosynthesis
Linked pathways: proanthocyanidins biosynthesis from flavanols -> anthocyanin biosynthesis; (2R,3S,4S)-leucocyanidin -> proanthocyanidins biosynthesis from flavanols -> anthocyanin biosynthesis; (2R,3S,4S)-leucopelargonidin -> proanthocyanidins biosynthesis from flavanols -> anthocyanin biosynthesis; (+)-dihydrokaempferol -> flavonoid biosynthesis; (2S)-naringenin -> flavonoid biosynthesis
Evidence in the reference record: experimental
References: PMID 12828368, 12435592, 15720617, 11402179, 11287230, 10504566, 10536025, 8223617, 8685272, 11030432

Summary (from the reference record of this pathway):
General background: Leucoanthocyanidins such as leucopelargonidin and leucocyanidin are colorless intermediates in the biosynthetic course to build up the corresponding colored anthocyanins (anthocyanin biosynthesis) [PMID 12828368]. Leucoanthocyanidins are compounds at a branch-point embedded in that metabolic sequence. They either can be oxidized to form anthocyanins or can be reduced to serve as precursors for catechins and proanthocyanins (proanthocyanidins biosynthesis from flavanols) [PMID 12435592] [PMID 15720617]. As such leucoanthocyanidins represent an important regulatory point to feed a range of flavonoid subclasses of diverse biological properties [PMID 11402179]. Flavonoids are extensively modified by a number of reactions such as hydroxylation, methylation, glycosylation and acylation. The hydroxylation of the flavonoid B-ring at the 3',4' or 5' position leads to a variety of flavonoids contributing to different colors of flowers and seeds [PMID 11287230]. The monohydroxylated leucopelargonidin and the dihydroxylated leucocyanidin give rise to anthocyanins adding red/pink colors to a broad variety of plants, including Arabidopsis thaliana [PMID 10504566] [PMID 10536025]. About the pathway: Leucopelargonidin and leucocyanidin derive from dihydrokaempferol and dihydroquercetin, respectively which, in turn are either formed by a Fe2+/oxoglutarate-dependent hydroxylation of naringenin to generate dihydrokaempferol and eriodictyol to make dihydroquercetin [PMID 8223617] [PMID 8685272] or a cytochrome P450-dependent monooxygenase (flavonoid 3'hydroxylase) which hydroxylates dihydrokaempferol to form dihydroquercetin [PMID 11030432]. The discernible step in the biosynthetic route towards leucoanthocyanidins is the stereospecific reduction of (2R,3R)-dihydroflavonols carried out by dihydroflavonol 4-reductase. The enzyme exhibits a pronounced substrate specificity which determines a visible pattern of anthocyanins, catechins and proanthocyanidins indicative for certain species [PMID 12435592]. The lack of the B-ring modifying enzyme flavonoid 3',5'-hydroxylase catalyzing the formation of 3',4',5'-pentahydroxylated compounds and derivatives thereof (e.g. dihydromyricetin) in Arabidopsis [PMID 10536025] prevents the biosynthesis of the glucosylated anthocyanidins delphinidin, petunidin and malvidin, contributing to the blue/violet colors in plants (compare leucodelphinidin biosynthesis).
